MapMan bin: Cell wall organisation > cutin and suberin > biosynthesis regulation > transcription factor (SHN)
Species: Eucalyptus grandis
Database: MapMan bin assignment (PLAZA 5.0)
Identifier: 21.9.3.1
Parent bin: Cell wall organisation > cutin and suberin > biosynthesis regulation

Genes assigned to this bin (2):
- LOC104438540 (ethylene-responsive transcription factor WIN1)
- LOC104436693 (ethylene-responsive transcription factor WIN1)
